Organism: Petrocella atlantisensis, genome GCF_900538275.1 (Clostridia); 2 of 8 orthologous groups of one pathway present.

- PdxB, 4-phosphoerythronate dehydrogenase (COG1052; EC 1.1.1.290): PATL70BA_RS05925 (WP_125136515.1, 303 aa), PATL70BA_RS14115 (WP_125137975.1, 318 aa), PATL70BA_RS14740 (WP_125138093.1, 344 aa), PATL70BA_RS15375 (WP_125138208.1, 319 aa)
  4-phospho-D-erythronate + NAD(+) = (R)-3-hydroxy-2-oxo-4-phosphooxybutanoate + NADH + H(+)
- dxs, Deoxyxylulose-5-phosphate synthase (COG1154; EC 2.2.1.7): PATL70BA_RS00050 (WP_125135442.1, 621 aa)
  D-glyceraldehyde 3-phosphate + pyruvate + H(+) = 1-deoxy-D-xylulose 5-phosphate + CO2
Not found in this genome: pdxA (COG1995), pdxJ (COG0854), pdxK (COG2240), pdxH (COG0259), SNZ1 (COG0214), SNZ2 (COG0311)

Pathway or system: Pyridoxal phosphate biosynthesis.
